Oxidative phosphorylation in Eucecidoses minutanus

Class: Energy metabolism. Proteins placed by automatic annotation (unreviewed entries).

Member: cytochrome-c oxidase (EC 7.1.1.9). Genes: COI (A0A346G7L6), A0A346LR54
  4 Fe(II)-[cytochrome c] + O2 + 8 H(+)(in) = 4 Fe(III)-[cytochrome c] + 2 H2O + 4 H(+)(out) [RHEA:11436]
